Organism: Capsicum annuum
Source: MapMan bin assignment (PLAZA 5.0)

Genes assigned to this bin (4):
CAN.G48.43, CAN.G694.96, CAN.G786.4, CAN.G899.11

MapMan bin: Enzyme classification > EC_6 ligases > EC_6.1 ligase forming carbon-oxygen bond
Identifier: 50.6.1
Parent bin: Enzyme classification > EC_6 ligases
